Organism: Acer truncatum
Source: MapMan bin assignment (PLAZA 5.0)

Genes assigned to this bin (2):
- Atru.chr2.952
- Atru.chr2.977

MapMan bin: Protein translocation > nucleus > nucleocytoplasmic transport > cargo receptor activities > transport karyopherin (XPO4)
Identifier: 23.5.1.2.12
Parent bin: Protein translocation > nucleus > nucleocytoplasmic transport > cargo receptor activities
